Organism: Oryza rufipogon
Source: PlantRegMap (part 2 of 2)
Method: promoter scan with the factor's binding motif, no further support

Genes with the motif in their promoter, continued:
ORUFI05G16030, ORUFI09G08790, ORUFI11G22490, ORUFI07G11980, ORUFI05G13290, ORUFI10G15700, ORUFI07G26810, ORUFI03G18100, ORUFI07G02280, ORUFI03G39580, ORUFI02G09430, ORUFI05G24460, ORUFI02G14340, ORUFI01G16030, ORUFI03G20650, ORUFI04G08680, ORUFI07G07480, EPlORUG00000000285, ORUFI01G08390, ORUFI08G17760, ORUFI03G37740, ORUFI11G03870, EPlORUG00000003174, ORUFI06G17680, ORUFI06G28650,
EPlORUG00000001755, ORUFI05G26390, ORUFI09G20870, ORUFI09G13020, ORUFI08G04640, ORUFI08G23700, ORUFI08G15240, ORUFI01G32400, ORUFI07G14520, ORUFI11G02320, ORUFI12G21090, ORUFI06G04220, ORUFI09G03890, ORUFI09G18420, ORUFI02G08500, ORUFI09G15440, ORUFI02G11200, ORUFI02G39410, ORUFI09G16100, ORUFI11G09280, EPlORUG00000001492, ORUFI04G21170, EPlORUG00000000823, ORUFI12G12750, ORUFI06G01990,
ORUFI03G25830, ORUFI04G16420, ORUFI10G13530, ORUFI02G12680, ORUFI03G10720, EPlORUG00000002974, ORUFI01G39500, ORUFI07G26980, ORUFI11G16360, ORUFI09G16760, ORUFI08G25780, ORUFI09G21600, EPlORUG00000001607, ORUFI02G05950, ORUFI02G07440, ORUFI03G26470, ORUFI08G08230, ORUFI11G18740, ORUFI11G08590, ORUFI02G18130, ORUFI06G00170, ORUFI05G01500, ORUFI07G16340, ORUFI11G08620, ORUFI04G12810,
ORUFI08G02200, ORUFI10G07230, ORUFI09G11750, EPlORUG00000002750, ORUFI05G18130, ORUFI09G05040, ORUFI08G15690, ORUFI10G06930, ORUFI04G12910, ORUFI01G44970, ORUFI02G01820, ORUFI10G19650, ORUFI03G27930, ORUFI04G16650, EPlORUG00000001413, ORUFI09G15820, ORUFI04G21840, ORUFI12G03330, ORUFI08G26180, ORUFI05G17110, EPlORUG00000001112, ORUFI01G30180, ORUFI01G20420, ORUFI10G08100, ORUFI07G05440,
ORUFI03G11210, ORUFI03G43530, ORUFI09G05530, ORUFI04G29050, ORUFI04G20540, ORUFI03G04360, ORUFI01G00930, ORUFI08G08560, ORUFI12G15630, ORUFI12G18570, ORUFI01G27230, ORUFI01G23940, ORUFI07G17360, ORUFI10G07200, ORUFI01G07910, ORUFI08G23350, ORUFI08G08130, ORUFI09G21630, ORUFI09G19410, ORUFI03G13200, ORUFI06G17980, ORUFI03G01640, EPlORUG00000002624, ORUFI03G26610, ORUFI10G19090,
ORUFI11G16240, ORUFI02G21910, ORUFI04G25330, ORUFI01G34330, ORUFI03G16560, ORUFI03G34800, ORUFI06G05500, ORUFI05G02570, EPlORUG00000000734, ORUFI04G08750, ORUFI08G22080, ORUFI03G19950, ORUFI06G07940, ORUFI03G39590, ORUFI01G33970, ORUFI08G17040, ORUFI06G06150, ORUFI02G12180, ORUFI09G07640, EPlORUG00000001459, ORUFI06G25910, ORUFI12G17270, ORUFI06G09070, ORUFI09G21440, EPlORUG00000001483,
ORUFI03G26210, ORUFI11G00670, ORUFI01G38030, ORUFI12G19610, ORUFI02G06060, ORUFI02G01760, ORUFI10G13880, ORUFI02G38270, ORUFI05G22250, ORUFI09G11420, ORUFI01G04730, EPlORUG00000001208, ORUFI03G18570, ORUFI07G03750, ORUFI10G02120, ORUFI07G06930, ORUFI06G11060, ORUFI03G26110, ORUFI04G29310, ORUFI06G08680, ORUFI01G37260, ORUFI09G07440, ORUFI07G07330, ORUFI12G09330, ORUFI06G09360,
ORUFI03G36720, ORUFI05G05500, ORUFI02G20820, ORUFI11G19770, ORUFI04G00020, EPlORUG00000000066, ORUFI03G01060, ORUFI04G26560, ORUFI11G05020, EPlORUG00000001054, ORUFI12G06960, ORUFI10G00860, ORUFI10G03320, ORUFI03G02750, ORUFI07G22770, ORUFI07G08270, ORUFI08G20860, ORUFI05G14180, ORUFI01G20750, EPlORUG00000003106, ORUFI01G23140, ORUFI02G15060, ORUFI02G20560, ORUFI11G10850, ORUFI04G15470,
ORUFI02G22820, ORUFI11G07710, ORUFI01G41680, EPlORUG00000002803, ORUFI10G08850, ORUFI01G40770, ORUFI01G17470, ORUFI09G08610, EPlORUG00000001569, ORUFI05G23750, ORUFI03G03800, ORUFI06G10710, ORUFI01G38160, ORUFI03G06540, ORUFI02G28550, ORUFI09G21660, ORUFI12G05320, ORUFI02G20590, ORUFI05G10220, ORUFI03G40460, ORUFI10G12900, EPlORUG00000002944, ORUFI07G28380, ORUFI08G06070, ORUFI05G11620,
ORUFI02G07560, ORUFI02G19330, ORUFI04G00710, ORUFI12G12570, ORUFI09G14490, ORUFI10G15760, ORUFI03G13230, ORUFI09G14000, ORUFI03G00140, ORUFI07G19870, ORUFI01G32100, ORUFI09G18670, ORUFI03G18190, ORUFI12G14550, ORUFI02G28400, ORUFI01G28140, ORUFI10G01370, ORUFI09G10000, ORUFI11G23610, ORUFI01G48300, ORUFI06G09350, ORUFI09G07690, ORUFI03G21150, ORUFI02G08950, ORUFI09G06360,
ORUFI06G09700, ORUFI05G01530, ORUFI05G03210, ORUFI02G39760, ORUFI08G19620, ORUFI09G11510, ORUFI04G14320, ORUFI10G19930, ORUFI01G16850, ORUFI06G29610, ORUFI01G17230, ORUFI01G24520, ORUFI06G04510, ORUFI09G17450, ORUFI06G06890, EPlORUG00000001098, ORUFI08G19400, ORUFI03G23170, EPlORUG00000002414, ORUFI11G09700, ORUFI05G24200, ORUFI05G15270, ORUFI12G09360, ORUFI02G18110, ORUFI04G29570,
ORUFI01G11020, ORUFI01G17490, ORUFI02G18590, ORUFI01G29910, ORUFI02G01430, ORUFI01G45410, ORUFI10G19540, ORUFI10G15270, ORUFI07G25660, ORUFI02G08610, EPlORUG00000003175, ORUFI01G33010, ORUFI11G21300, ORUFI05G09070, ORUFI02G02340, ORUFI03G08090, ORUFI03G35320, ORUFI03G19610, ORUFI07G06600, ORUFI01G45200, ORUFI10G04630, ORUFI12G04880, ORUFI11G25540, ORUFI04G23950, ORUFI08G01170,
EPlORUG00000001315, ORUFI06G03310, EPlORUG00000001368, ORUFI02G27430, ORUFI05G10010, ORUFI05G23400, ORUFI01G30290, ORUFI02G23020, ORUFI01G01620, EPlORUG00000002814, ORUFI11G05180, ORUFI10G11210, ORUFI05G24890, ORUFI04G19670, ORUFI10G14580, ORUFI12G00510, ORUFI06G03600, ORUFI07G11670, ORUFI01G02450, ORUFI04G06980, EPlORUG00000000363, ORUFI07G18260, ORUFI07G20810, ORUFI04G09690, ORUFI08G04870,
ORUFI05G01810, ORUFI01G13700, ORUFI10G19140, EPlORUG00000001065, ORUFI01G09370, ORUFI11G15010, ORUFI01G15330, ORUFI02G19800, ORUFI07G18160, ORUFI03G23940, ORUFI01G14260, ORUFI12G08540, ORUFI10G21130, ORUFI03G03670, ORUFI08G22240, ORUFI07G02530, ORUFI09G21020, ORUFI03G35050, ORUFI02G29810, ORUFI02G17150, ORUFI03G27980, ORUFI03G02380, ORUFI04G15210, ORUFI08G19230, ORUFI01G43760,
ORUFI01G03000, ORUFI10G01750, EPlORUG00000001538, ORUFI01G25890, ORUFI03G40040, ORUFI10G13940, ORUFI01G23500, ORUFI08G18750, ORUFI07G24100, ORUFI07G06410, ORUFI12G17820, ORUFI03G04340, ORUFI11G04410, ORUFI09G07840, ORUFI03G13590, ORUFI06G28850, ORUFI07G18280, ORUFI02G17550, ORUFI01G48900, ORUFI08G12040, ORUFI02G12020, ORUFI08G17600, ORUFI04G12310, ORUFI04G19200, ORUFI04G03490,
ORUFI07G12310, ORUFI12G16230, ORUFI01G02430, ORUFI07G18140, ORUFI01G38000, ORUFI07G23270, ORUFI03G12050, ORUFI05G06200, ORUFI01G30840, ORUFI03G13510, ORUFI11G21800, EPlORUG00000003103, ORUFI12G20790, ORUFI08G21990, ORUFI04G22860, ORUFI05G15490, ORUFI03G16870, EPlORUG00000000905, ORUFI06G04970, ORUFI06G27000, ORUFI04G04630, ORUFI05G24210, ORUFI12G06620, ORUFI09G02160, ORUFI10G02710,
ORUFI07G12450, ORUFI09G01740, ORUFI06G06630, ORUFI10G11300, EPlORUG00000001618, ORUFI05G13380, EPlORUG00000001288, ORUFI04G04670, ORUFI05G23610, ORUFI07G10130, ORUFI02G06120, EPlORUG00000001436, ORUFI06G09650, EPlORUG00000001037, ORUFI05G15680, ORUFI05G25510, EPlORUG00000001036, ORUFI04G23270, EPlORUG00000002601, ORUFI02G38040, ORUFI07G20870, ORUFI09G19790, ORUFI07G10690, ORUFI11G04630, ORUFI03G09060,
ORUFI11G10110, ORUFI05G14300, ORUFI11G07650, ORUFI11G18370, ORUFI08G01320, ORUFI08G08100, ORUFI10G20330, ORUFI02G05610, ORUFI02G06150, ORUFI07G07130, ORUFI02G09090, ORUFI01G10710, EPlORUG00000001464, ORUFI11G14030, ORUFI06G25580, ORUFI01G28900, ORUFI06G07320, ORUFI02G30010, ORUFI01G46490, ORUFI03G05950, ORUFI11G02840, ORUFI07G27800, ORUFI12G07340, ORUFI03G06230, EPlORUG00000001260,
ORUFI02G35450, ORUFI12G06160, ORUFI07G22960, ORUFI04G13900, ORUFI01G43460, ORUFI06G12420, ORUFI06G12530, ORUFI04G04110, ORUFI04G15170, ORUFI05G01780, ORUFI05G03020, ORUFI11G13610, ORUFI06G08600, ORUFI08G00520, ORUFI09G07570, ORUFI01G43530, ORUFI04G10370, ORUFI06G19390, ORUFI06G25770, ORUFI05G21010, ORUFI08G07250, ORUFI10G17250, ORUFI01G20140, ORUFI03G27850, ORUFI02G05970,
ORUFI11G23260, ORUFI02G32650, ORUFI02G32660, ORUFI02G06070, ORUFI01G25280, ORUFI09G17360, ORUFI03G19000, ORUFI02G37380, ORUFI12G16700, ORUFI09G21450, ORUFI02G28650, ORUFI07G12790, ORUFI11G10150, EPlORUG00000001791, ORUFI12G21950, ORUFI12G16390, ORUFI12G12560, ORUFI03G12720, ORUFI06G02310, ORUFI11G01570, ORUFI04G25510, ORUFI01G25030, ORUFI12G04930, ORUFI01G05360, ORUFI06G25780,
ORUFI11G04780, ORUFI07G25230, ORUFI06G28730, EPlORUG00000000549, ORUFI01G08770, ORUFI01G30650, ORUFI02G20410, ORUFI06G27140, ORUFI08G15830, ORUFI09G09250, ORUFI05G06530, ORUFI09G20700, EPlORUG00000001447, ORUFI08G05210, ORUFI11G07030, ORUFI09G18720, ORUFI09G09900, ORUFI07G00720, ORUFI04G32550, ORUFI12G10830, ORUFI10G09920, ORUFI06G12450, ORUFI01G49290, ORUFI08G09410, ORUFI05G25080,
ORUFI04G04280, ORUFI05G25990, ORUFI07G25130, ORUFI03G18720, EPlORUG00000001661, ORUFI10G02520, ORUFI10G11660, EPlORUG00000000972, ORUFI02G31070, ORUFI12G03830, ORUFI08G17360, ORUFI05G04560, ORUFI07G06970, ORUFI04G10170, ORUFI12G10080, ORUFI02G04760, ORUFI02G39750, ORUFI03G04850, ORUFI01G43790, ORUFI05G04690, ORUFI01G03960, ORUFI05G23530, ORUFI02G03080, ORUFI05G22940, ORUFI08G12510,
EPlORUG00000001137, ORUFI11G17240, ORUFI03G40580, ORUFI04G18630, ORUFI09G13650, ORUFI04G20750, ORUFI06G23300, ORUFI10G18110, ORUFI08G00850, ORUFI08G00090, EPlORUG00000002714, ORUFI02G13660, EPlORUG00000000038, ORUFI01G26370, EPlORUG00000001615, ORUFI05G12200, ORUFI01G05860, ORUFI04G22600, ORUFI04G27490, ORUFI11G18470, ORUFI05G16870, ORUFI02G00430, ORUFI01G14490, ORUFI06G23830, EPlORUG00000001294,
ORUFI02G31290, ORUFI07G16600, ORUFI11G10260, ORUFI03G10770, ORUFI06G20510, ORUFI11G13280, ORUFI07G17380, EPlORUG00000001374, ORUFI12G01300, ORUFI04G25880, ORUFI03G35330, ORUFI07G02310, ORUFI11G05210, ORUFI11G24700, ORUFI01G16940, ORUFI11G05640, EPlORUG00000001046, ORUFI06G15740, ORUFI07G10310, ORUFI06G30310, ORUFI11G09100, ORUFI05G26840, ORUFI11G24010, ORUFI07G27160, ORUFI06G01850,
ORUFI08G03720, ORUFI03G33210, ORUFI03G16900, ORUFI03G15130, EPlORUG00000000120, EPlORUG00000002855, EPlORUG00000001456, ORUFI12G10590, ORUFI11G14180, ORUFI05G24280, ORUFI10G10690, ORUFI03G41080, ORUFI02G28480, ORUFI02G01290, ORUFI01G31280, ORUFI10G17000, EPlORUG00000000805, ORUFI04G00370, ORUFI05G15150, EPlORUG00000003011, ORUFI07G06440, ORUFI01G23430, ORUFI04G01940, ORUFI02G03180, ORUFI07G14420,
ORUFI01G01240, ORUFI02G34930, ORUFI04G06940, ORUFI05G29380, ORUFI08G25280, ORUFI08G13230, ORUFI01G17280, ORUFI08G09510, ORUFI04G25910, ORUFI08G18950, ORUFI03G11330, ORUFI01G28260, ORUFI06G05690, ORUFI11G19400, ORUFI05G07750, ORUFI11G23220, EPlORUG00000001628, ORUFI05G21540, ORUFI02G38700, ORUFI06G25000, ORUFI08G02310, ORUFI03G13830, ORUFI04G09620, ORUFI08G06280, ORUFI01G47370,
ORUFI01G12380, ORUFI08G03470, EPlORUG00000001597, ORUFI06G10490, ORUFI12G16280, ORUFI10G18860, ORUFI04G11820, ORUFI02G23310, ORUFI09G19820, ORUFI05G22430, ORUFI02G04590, ORUFI01G16470, ORUFI07G27920, ORUFI08G01660, ORUFI08G15480, ORUFI02G03050, ORUFI04G29260, ORUFI04G06410, ORUFI07G07940, ORUFI06G28920, ORUFI05G10720, ORUFI02G34990, EPlORUG00000001121, ORUFI08G20150, ORUFI02G12380,
ORUFI03G03010, ORUFI01G43950, ORUFI08G21920, ORUFI05G07520, ORUFI05G03250, ORUFI04G16800, ORUFI08G04460, ORUFI05G12110, ORUFI12G05560, ORUFI04G30410, ORUFI03G31260, ORUFI11G09520, ORUFI01G16180, ORUFI01G10340, ORUFI04G03930, EPlORUG00000001128, ORUFI05G14130, ORUFI03G12920, ORUFI07G23140, ORUFI08G12840, ORUFI04G26800, ORUFI02G19430, ORUFI01G01450, ORUFI08G20730, ORUFI03G22990,
ORUFI01G03650, ORUFI12G01050, ORUFI12G04820, ORUFI01G37310, ORUFI07G15200, ORUFI10G04760, ORUFI05G12230, EPlORUG00000000184, ORUFI05G10680, ORUFI08G00680, ORUFI07G15490, ORUFI08G05270, ORUFI03G14540, ORUFI10G16780, ORUFI03G11320, ORUFI01G35780, ORUFI04G12010, ORUFI08G24420, ORUFI03G19740, ORUFI02G28110, ORUFI10G03290, ORUFI12G18050, ORUFI01G38240, ORUFI09G02420, ORUFI12G11460,
ORUFI04G19610, ORUFI03G21960, ORUFI09G13060, EPlORUG00000000033, ORUFI01G43340, ORUFI07G27110, EPlORUG00000001083, EPlORUG00000001610, ORUFI02G20770, EPlORUG00000001649, ORUFI02G37070, ORUFI06G10560, ORUFI06G29660, ORUFI08G06950, ORUFI08G22520, ORUFI11G24870, ORUFI11G12970, ORUFI09G14210, ORUFI03G42710, ORUFI08G02370, ORUFI12G03770, ORUFI03G08020, ORUFI05G09860, ORUFI04G12260, ORUFI11G11580,
EPlORUG00000001226, ORUFI01G16610, ORUFI03G27450, ORUFI11G04380, ORUFI10G09300, ORUFI03G02700, EPlORUG00000003021, ORUFI12G11720, ORUFI11G16630, ORUFI08G11990, EPlORUG00000000592, ORUFI02G36090, ORUFI01G25490, ORUFI09G09290, ORUFI03G29450, ORUFI03G19470, EPlORUG00000003096, ORUFI06G19180, ORUFI12G18780, EPlORUG00000002939, ORUFI08G22780, ORUFI01G14900, ORUFI08G04780, ORUFI03G08250, ORUFI06G17640,
ORUFI01G43770, ORUFI01G04140, ORUFI02G04950, ORUFI05G15380, ORUFI04G27670, ORUFI05G18530, ORUFI05G21900, ORUFI10G11280, ORUFI12G21620, ORUFI11G24020, ORUFI02G08930, ORUFI07G04060, ORUFI04G12930, ORUFI04G25620, ORUFI08G16650, EPlORUG00000001077, ORUFI01G10440, ORUFI08G16920, ORUFI10G15950, ORUFI03G26250, ORUFI04G16540, ORUFI07G04040, ORUFI04G15900, ORUFI12G15330, ORUFI02G33060,
ORUFI03G39440, ORUFI05G07840, ORUFI03G01410, ORUFI01G49360, ORUFI04G19270, ORUFI06G21470, ORUFI10G11600, ORUFI07G25220, ORUFI03G22530, ORUFI04G24660, ORUFI02G06940, ORUFI05G23820, ORUFI02G11830, ORUFI03G41920, ORUFI01G39220, ORUFI08G21780, ORUFI03G24950, ORUFI01G16000, ORUFI06G21690, ORUFI05G29230, ORUFI10G13340, ORUFI01G04080, EPlORUG00000000875, ORUFI10G13470, ORUFI07G10260,
ORUFI01G47030, ORUFI11G25720, ORUFI01G17290, ORUFI09G16710, ORUFI05G18910, ORUFI07G11110, ORUFI09G16120, ORUFI03G36700, ORUFI03G27500, ORUFI03G19880, ORUFI12G19380, ORUFI08G10890, ORUFI02G02910, ORUFI07G28080, EPlORUG00000002354, ORUFI01G07220, ORUFI03G27530, ORUFI08G06900, ORUFI01G33840, ORUFI05G02750, ORUFI09G22110, ORUFI06G26710, ORUFI02G08240, ORUFI01G28310, ORUFI04G02390,
ORUFI01G03610, ORUFI01G43080, ORUFI10G16420, ORUFI06G13710, ORUFI05G05260, ORUFI03G27920, ORUFI02G37630, ORUFI03G00620, ORUFI05G28040, ORUFI03G39700, ORUFI02G32670, ORUFI04G24810, ORUFI09G03720, ORUFI03G06600, ORUFI02G21440, EPlORUG00000001584, ORUFI10G12250, EPlORUG00000001454, ORUFI03G22580, ORUFI06G12560, EPlORUG00000001061, ORUFI03G13320, ORUFI07G14930, ORUFI03G15720, ORUFI03G08990,
ORUFI10G00130, ORUFI02G09470, ORUFI07G27040, ORUFI07G22880, ORUFI03G15970, ORUFI11G11590, ORUFI10G06590, ORUFI08G02900, ORUFI01G41170, ORUFI06G17040, ORUFI01G24770, ORUFI04G10160, ORUFI10G08490, ORUFI12G04300, ORUFI03G42400, ORUFI05G23270, ORUFI02G21810, ORUFI02G16170, ORUFI08G14770, ORUFI09G10090, ORUFI03G26420, ORUFI07G25590, ORUFI12G15090, ORUFI06G25330, EPlORUG00000000196,
ORUFI03G08440, ORUFI11G05580, ORUFI10G20720, ORUFI01G15670, ORUFI09G04300, ORUFI07G22350, ORUFI04G30710, ORUFI04G26270, ORUFI02G36580, ORUFI06G04350, ORUFI07G09920, ORUFI03G28010, ORUFI07G13540, ORUFI12G18910, ORUFI09G01100, ORUFI11G03040, ORUFI03G23050, ORUFI03G20470, ORUFI07G13880, ORUFI06G17850, ORUFI02G05430, ORUFI09G08720, ORUFI05G27770, ORUFI03G01250, ORUFI01G08310,
ORUFI12G00620, ORUFI04G25850, ORUFI10G18610, ORUFI01G23100, ORUFI09G03440, ORUFI07G14500, ORUFI01G29390, ORUFI03G25150, ORUFI10G11900, ORUFI06G05760, ORUFI07G23220, ORUFI12G19680, ORUFI10G02510, ORUFI01G17350, ORUFI06G19330, ORUFI04G27680, EPlORUG00000001336, ORUFI01G27560, ORUFI12G16220, ORUFI10G13080, ORUFI02G02160, ORUFI06G22120, ORUFI06G05710, ORUFI02G08440, ORUFI06G06170,
ORUFI01G35840, ORUFI07G17260, ORUFI07G08220, ORUFI07G23960, ORUFI03G02410, ORUFI02G38750, ORUFI05G00030, ORUFI02G21630, ORUFI09G16620, ORUFI02G25280, ORUFI05G17850, ORUFI06G29100, ORUFI06G29200, EPlORUG00000002815, ORUFI08G09380, ORUFI11G24210, ORUFI01G46020, ORUFI08G09200, EPlORUG00000002417, ORUFI06G22700, ORUFI12G17370, ORUFI01G47670, ORUFI03G37120, ORUFI03G40220, ORUFI06G24230,
ORUFI03G20380, ORUFI05G00110, ORUFI06G30230, ORUFI11G25780, ORUFI08G17010, ORUFI11G17480, ORUFI12G13570, ORUFI10G14440, ORUFI12G03020, ORUFI02G13080, EPlORUG00000002870, ORUFI06G13630, ORUFI05G01370, ORUFI03G23380, ORUFI07G24840, EPlORUG00000001193, ORUFI08G08150, ORUFI01G42030, ORUFI11G15180, EPlORUG00000001672, ORUFI10G12100, ORUFI06G07230, ORUFI11G16940, ORUFI09G11220, ORUFI08G00150,
ORUFI07G08190, ORUFI12G12900, ORUFI02G05830, ORUFI03G32110, ORUFI05G16370, ORUFI02G32120, ORUFI11G24640, ORUFI08G21470, ORUFI10G07710, ORUFI02G27880, ORUFI03G39280, ORUFI03G11730, ORUFI11G02450, ORUFI02G17510, ORUFI09G18020, ORUFI03G39690, EPlORUG00000003186, ORUFI08G14150, ORUFI11G06770, ORUFI05G06640, ORUFI07G22570, ORUFI08G24110, ORUFI02G16040, EPlORUG00000000293, ORUFI12G05140,
ORUFI02G06850, ORUFI05G25420, ORUFI04G06460, ORUFI05G03480, ORUFI08G23240, ORUFI09G07230, ORUFI01G32120, ORUFI01G44240, ORUFI03G38910, ORUFI01G04100, ORUFI01G39660, ORUFI09G06210, ORUFI01G39440, ORUFI06G24120, ORUFI09G11870, ORUFI12G03220, ORUFI01G41800, ORUFI01G11560, ORUFI06G21880, ORUFI02G02730, EPlORUG00000002940, ORUFI09G18310, ORUFI12G05130, ORUFI02G07620, ORUFI02G17450,
ORUFI06G13650, ORUFI10G02430, ORUFI03G22650, ORUFI01G07880, ORUFI01G23390, ORUFI05G22560, ORUFI02G14220, ORUFI08G26350, ORUFI01G22490, ORUFI11G09870, ORUFI01G16660, ORUFI09G06460, ORUFI03G24210, ORUFI05G08670, ORUFI01G37020, ORUFI04G01410, ORUFI07G12950, ORUFI07G24760, ORUFI03G24010, ORUFI05G02150, ORUFI07G02300, ORUFI02G10600, ORUFI07G12200, ORUFI09G11450, ORUFI08G06390,
ORUFI03G37490, ORUFI01G20590, ORUFI06G28530, ORUFI03G28850, ORUFI01G18150, ORUFI06G07730, ORUFI02G18990, ORUFI03G05540, ORUFI06G07200, ORUFI09G12030, ORUFI01G45750, ORUFI02G35340, ORUFI11G19630, ORUFI05G09590, ORUFI03G28140, ORUFI05G02360, ORUFI04G04750, ORUFI08G10150, EPlORUG00000001474, ORUFI08G01030, EPlORUG00000002385, ORUFI01G17940, ORUFI06G13040, EPlORUG00000002993, ORUFI02G39320,
ORUFI01G46200, ORUFI12G06410, ORUFI01G12070, EPlORUG00000001457, ORUFI06G03730, ORUFI06G23610, ORUFI01G35010, ORUFI09G03450, EPlORUG00000000144, ORUFI05G11170, EPlORUG00000001311, ORUFI06G16850, ORUFI03G27900, ORUFI06G22110, ORUFI02G25610, ORUFI05G00430, ORUFI04G11690, EPlORUG00000001573, ORUFI03G41670, EPlORUG00000003108, ORUFI07G27130, ORUFI06G14440, ORUFI09G11840, ORUFI03G12160, ORUFI01G15110,
ORUFI08G05150, ORUFI10G18670, ORUFI01G21520, EPlORUG00000000730, ORUFI07G28290, ORUFI04G02100, ORUFI03G42100, ORUFI02G14690, ORUFI06G05850, ORUFI02G15590, ORUFI01G09060, ORUFI08G23450, ORUFI03G42350, ORUFI03G34070, ORUFI04G27360, ORUFI04G18430, ORUFI03G00950, ORUFI01G05380, ORUFI12G18480, ORUFI10G05230, ORUFI03G18240, EPlORUG00000000303, ORUFI01G43920, ORUFI03G35270, ORUFI07G07010,
ORUFI09G01670, EPlORUG00000003122, ORUFI01G46920, ORUFI10G15740, ORUFI01G29660, ORUFI10G14220, ORUFI05G13350, ORUFI06G07930, ORUFI02G18930, EPlORUG00000001347, EPlORUG00000000067, ORUFI10G09010, ORUFI08G22720, ORUFI02G27930, EPlORUG00000002327, ORUFI12G21840, EPlORUG00000001322, EPlORUG00000001429, ORUFI04G09430, ORUFI12G04380, ORUFI08G23380, ORUFI06G08210, EPlORUG00000001032, ORUFI02G30220, EPlORUG00000000247,
ORUFI03G09950, ORUFI06G16270, ORUFI03G38920, ORUFI02G37220, ORUFI12G12220, ORUFI05G03060, EPlORUG00000001489, ORUFI10G01730, ORUFI12G07890, ORUFI11G15620, ORUFI08G12350, ORUFI03G02040, ORUFI02G32410, ORUFI06G01420, ORUFI08G22250, ORUFI01G32750, ORUFI05G19040, ORUFI11G19160, ORUFI08G22820, ORUFI11G20800, ORUFI04G22520, ORUFI09G21110, ORUFI04G32390, ORUFI01G37570, ORUFI08G26430,
ORUFI02G24140, ORUFI08G08250, EPlORUG00000002652, ORUFI04G14150, ORUFI11G16920, ORUFI01G19260, ORUFI07G12050, ORUFI01G05930, ORUFI09G18270, ORUFI09G01380, ORUFI08G18170, ORUFI12G01070, ORUFI07G01270, EPlORUG00000001219, ORUFI12G12490, ORUFI01G44190, ORUFI11G20630, EPlORUG00000000988, ORUFI02G34490, ORUFI04G00450, ORUFI12G20900, ORUFI03G06090, ORUFI01G34940, ORUFI02G27530, ORUFI05G09470,
ORUFI06G22660, EPlORUG00000002613, ORUFI03G22980, ORUFI01G10300, ORUFI01G33530, EPlORUG00000002415, ORUFI08G00720, EPlORUG00000001556, EPlORUG00000002810, ORUFI05G08620, ORUFI05G14240, ORUFI10G18970, ORUFI06G01050, ORUFI02G06610, ORUFI06G13470, ORUFI11G13870, ORUFI08G24440, ORUFI02G08130, ORUFI06G19680, ORUFI10G13970, ORUFI03G24050, ORUFI12G03750, ORUFI08G06130, ORUFI09G13030, ORUFI05G30350,
ORUFI06G08970, ORUFI06G16560, ORUFI06G05670, ORUFI03G00020, ORUFI01G44310, ORUFI02G28300, ORUFI06G12380, ORUFI07G05750, ORUFI12G19460, ORUFI10G02790, ORUFI11G22170, ORUFI11G04030, ORUFI06G01190, ORUFI07G22410, ORUFI03G16680, ORUFI03G32090, ORUFI07G24780, ORUFI04G10820, ORUFI08G12870, ORUFI04G22890, ORUFI11G23060, ORUFI08G08420, ORUFI09G01140, ORUFI06G00030, EPlORUG00000001392,
ORUFI07G05150, ORUFI03G08000, ORUFI04G29390, ORUFI03G14860, ORUFI05G23770, ORUFI09G15480, ORUFI04G20860, ORUFI09G01970, ORUFI02G04680, ORUFI02G33810, ORUFI01G26740, ORUFI02G23950, ORUFI04G32360, ORUFI03G19890, ORUFI07G03430, ORUFI01G12590, ORUFI11G22470, ORUFI03G41110, ORUFI11G06870, ORUFI02G34960, ORUFI02G18170, ORUFI03G33220, ORUFI01G17870, ORUFI04G30220, ORUFI06G16890,
ORUFI10G03630, ORUFI04G25860, ORUFI02G05370, ORUFI06G28700, ORUFI01G09210, ORUFI06G26660, ORUFI03G41650, ORUFI08G15610, ORUFI08G24900, ORUFI01G08280, ORUFI04G11920, ORUFI05G06910, ORUFI04G04770, ORUFI03G13500, ORUFI09G03820, ORUFI03G41790, ORUFI08G04820, ORUFI03G42730, ORUFI11G00860, ORUFI11G08720, ORUFI01G32860, ORUFI07G06590, ORUFI12G00800, ORUFI03G02690, ORUFI05G25750,
ORUFI05G02220, ORUFI02G29990, ORUFI07G07720, ORUFI01G35570, ORUFI08G08180, ORUFI10G13460, ORUFI02G04850, ORUFI08G06890, ORUFI04G09300, ORUFI03G07700, ORUFI04G27870, ORUFI06G27120, ORUFI02G40070, ORUFI05G14560, ORUFI08G09910, ORUFI04G21350, ORUFI04G10520, ORUFI02G13090, ORUFI01G10180, ORUFI05G08050, ORUFI05G29100, ORUFI12G11540, ORUFI03G34140, ORUFI03G18670, ORUFI10G10890,
ORUFI12G02100, ORUFI01G32960, ORUFI01G25070, ORUFI11G10250, ORUFI06G21960, ORUFI06G11620, ORUFI12G18860, ORUFI03G33740, ORUFI07G10880, ORUFI12G07430, ORUFI02G25420, ORUFI11G19040, ORUFI08G21720, ORUFI06G02280, ORUFI07G20130, EPlORUG00000000981, ORUFI08G04650, ORUFI08G17900, ORUFI03G18200, ORUFI09G06030, ORUFI11G14780, ORUFI07G04410, ORUFI12G03320, ORUFI05G00860, EPlORUG00000003067,
ORUFI11G21880, ORUFI04G29510, ORUFI09G14260, ORUFI06G15490, ORUFI02G25510, ORUFI12G17780, EPlORUG00000001143, ORUFI01G45970, ORUFI01G09480, EPlORUG00000003035, ORUFI11G24260, ORUFI02G32370, ORUFI10G16070, ORUFI11G22500, ORUFI02G24000, EPlORUG00000001494, ORUFI03G39880, ORUFI03G25320, EPlORUG00000003092, ORUFI03G22860, ORUFI02G35210, ORUFI08G01540, ORUFI10G12220, ORUFI03G06390, ORUFI10G10410,
ORUFI10G07870, ORUFI03G20600, ORUFI03G41960, ORUFI04G26460, ORUFI02G03830, ORUFI02G37860, ORUFI04G00940, ORUFI06G08770, ORUFI03G15160, ORUFI08G22680, ORUFI02G06260, ORUFI06G06900, ORUFI07G05080, ORUFI06G25120, ORUFI07G24040, ORUFI01G26500, EPlORUG00000003006, ORUFI02G09540, ORUFI02G05420, ORUFI03G09000, ORUFI11G16870, ORUFI08G23230, ORUFI08G23360, ORUFI07G25570, ORUFI06G02520,
ORUFI01G40280, ORUFI02G39060, ORUFI02G00550, ORUFI03G02800, ORUFI01G27330, ORUFI09G12180, ORUFI09G14630, ORUFI06G12300, ORUFI01G08400, ORUFI04G04410, ORUFI11G06100, ORUFI02G02540, ORUFI07G14780, ORUFI03G08370, ORUFI08G04860, ORUFI02G27050, ORUFI12G05100, ORUFI06G27400, ORUFI07G03370, ORUFI07G03540, ORUFI03G06210, ORUFI04G25400, ORUFI03G29780, ORUFI01G19180, ORUFI06G13950,
ORUFI02G30090, ORUFI08G11780, ORUFI05G00520, ORUFI01G43320, ORUFI01G15610, ORUFI04G26520, ORUFI11G09740, ORUFI11G18620, ORUFI04G29730, ORUFI03G28780, ORUFI06G25820, ORUFI04G07030, ORUFI03G42000, ORUFI11G07360, ORUFI11G00490, ORUFI01G00770, ORUFI06G24810, ORUFI04G11120, ORUFI05G28750, EPlORUG00000001563, ORUFI03G28360, EPlORUG00000000902, ORUFI08G11940, EPlORUG00000001830, ORUFI08G11470,
ORUFI07G27010, ORUFI04G03410, ORUFI03G18860, ORUFI11G04510, EPlORUG00000001371, ORUFI09G20540, ORUFI05G03040, ORUFI09G01560, ORUFI02G23420, ORUFI10G10560, ORUFI02G29490, ORUFI06G18220, ORUFI11G02530, ORUFI03G23280, ORUFI02G26530, ORUFI03G41180, ORUFI08G26610, ORUFI04G06740, ORUFI11G13540, ORUFI01G39260, ORUFI06G18670, ORUFI06G02730, ORUFI04G00270, ORUFI08G12770, ORUFI06G03610,
ORUFI07G12860, ORUFI05G10290, EPlORUG00000001130, ORUFI08G18240, ORUFI08G13630, ORUFI10G16770, ORUFI01G26840, ORUFI11G14670, ORUFI03G15250, ORUFI05G25440, ORUFI01G36330, ORUFI07G14220, ORUFI03G40710, EPlORUG00000001139, ORUFI09G06230, ORUFI04G26340, ORUFI08G14840, ORUFI02G19590, ORUFI11G08800, ORUFI03G07500, ORUFI02G27980, ORUFI06G10200, ORUFI01G04250, ORUFI03G16090, ORUFI05G07410,
ORUFI06G24760, ORUFI01G25290, ORUFI06G08100, EPlORUG00000002462, ORUFI08G10010, ORUFI05G23800, ORUFI02G09850, ORUFI08G05170, ORUFI08G20820, ORUFI05G09370, ORUFI02G21760, ORUFI06G19800, ORUFI09G03150, ORUFI10G08600, ORUFI09G21280, ORUFI02G10270, ORUFI10G16410, ORUFI10G00280, ORUFI07G21330, ORUFI04G20970, ORUFI09G17490, ORUFI05G28920, ORUFI11G03370, ORUFI08G04450, ORUFI08G05190,
ORUFI05G06760, ORUFI09G16590, ORUFI07G26250, EPlORUG00000001668, ORUFI09G06780, ORUFI08G01980, ORUFI01G40730, ORUFI07G21710, ORUFI04G20440, ORUFI06G10960, ORUFI01G45190, ORUFI11G03030, ORUFI03G10530, ORUFI03G04490, EPlORUG00000001258, ORUFI06G00950, ORUFI09G14200, ORUFI11G10090, ORUFI04G24110, ORUFI07G04750, ORUFI08G13100, ORUFI09G02390, EPlORUG00000001552, ORUFI09G04430, ORUFI08G23830,
ORUFI04G10700, ORUFI09G02850, ORUFI06G28500, ORUFI02G15460, ORUFI02G30610, ORUFI07G27170, ORUFI08G18650, ORUFI03G40810, ORUFI04G23930, ORUFI08G10770, ORUFI12G08290, ORUFI04G10430, ORUFI01G48930, ORUFI10G17960, EPlORUG00000002344, ORUFI01G34700, ORUFI10G09400, ORUFI06G19770, ORUFI04G14670, ORUFI05G04310, ORUFI01G31420, ORUFI04G09050, ORUFI05G14790, ORUFI06G05870, EPlORUG00000000929,
ORUFI03G35080, ORUFI09G07650, ORUFI01G23270, ORUFI02G12030, ORUFI03G33710, ORUFI07G18670, ORUFI02G06660, ORUFI06G16910, ORUFI02G30970, ORUFI04G31350, ORUFI11G20300, ORUFI02G34230, EPlORUG00000001432, ORUFI11G09110, ORUFI11G23670, ORUFI04G18020, ORUFI08G11590, ORUFI01G18600, ORUFI02G23760, ORUFI06G30330, ORUFI05G00620, ORUFI01G45490, ORUFI05G27040, ORUFI03G30850, EPlORUG00000001222,
EPlORUG00000000520, ORUFI02G06860, ORUFI07G01940, EPlORUG00000001589, ORUFI07G27050, ORUFI07G16300, ORUFI04G30520, ORUFI05G18600, ORUFI03G20980, ORUFI09G09510, ORUFI06G22740, EPlORUG00000002715, ORUFI09G17840, ORUFI12G04540, ORUFI05G09120, ORUFI12G15770, ORUFI06G19510, ORUFI10G09790, ORUFI02G06040, ORUFI01G06160, EPlORUG00000001810, ORUFI06G02650, ORUFI03G27460, EPlORUG00000001406, ORUFI02G06020,
ORUFI10G01020, ORUFI12G01900, ORUFI02G28960, ORUFI06G28190, ORUFI08G23810, ORUFI01G00800, ORUFI03G36240, ORUFI10G11460, ORUFI08G04130, ORUFI09G08330

Regulon: ORUFI07G04640 targets
